Organism: Nycticryphes semicollaris. Proteins placed by automatic annotation (unreviewed entries).

Member: 3-hydroxyisobutyryl-CoA hydrolase (EC 3.1.2.4). Genes: Hibch (NYCSEM_R13810, A0A7L1HI25)
  3-hydroxy-2-methylpropanoyl-CoA + H2O = 3-hydroxy-2-methylpropanoate + CoA + H(+) [RHEA:20888]

Pathway: L-valine degradation (amino-acid degradation) in Nycticryphes semicollaris.
